Transport, extracellular in Nitrosococcus oceani ATCC 19707
Subsystem of EMBL GEMs Nitrosococcus oceani ATCC 19707, a genome-scale metabolic model of Nitrosococcus oceani ATCC 19707. It holds 26 reactions and 17 genes.
The model file names no subsystems; reactions are grouped by the subsystem or pathway that their identifiers have in BiGG, VMH, KEGG or MetaCyc, so a group may be only a fragment of its pathway.

1. Acetaldehyde reversible transport
   Acetaldehyde [extracellular space] ⇌ Acetaldehyde [cytosol]
   Genes: none (spontaneous)

2. L alanine reversible transport via proton symport
   L-Alanine [extracellular space] + H+ [extracellular space] ⇌ L-Alanine [cytosol] + H+ [cytosol]
   Genes: WP_002812210.1

3. Alanine-Sodium symporter
   L-Alanine [extracellular space] + Sodium [extracellular space] → L-Alanine [cytosol] + Sodium [cytosol]
   Genes: WP_002812210.1

4. L arganine reversible transport via proton symport
   L-Arginine [extracellular space] + H+ [extracellular space] → L-Arginine [cytosol] + H+ [cytosol]
   Genes: WP_002813314.1

5. Butyrate transport via proton symport, reversible
   Butyrate (n-C4:0) [extracellular space] + H+ [extracellular space] ⇌ Butyrate (n-C4:0) [cytosol] + H+ [cytosol]

6. Benzoate transport (diffusion)
   Benzoate [extracellular space] ⇌ Benzoate [cytosol]
   Genes: none (spontaneous)

7. Choline transport via proton symport
   Choline [extracellular space] + H+ [extracellular space] ⇌ Choline [cytosol] + H+ [cytosol]
   Genes: WP_002810514.1

8. CO2 transporter via diffusion
   CO2 [extracellular space] ⇌ CO2 [cytosol]
   Genes: none (spontaneous)

9. D lactate transport via proton symport
   H+ [extracellular space] + D-Lactate [extracellular space] ⇌ H+ [cytosol] + D-Lactate [cytosol]
   Genes: WP_002809910.1

10. Ethanolamine transport via diffusion  extracellular
   Ethanolamine [extracellular space] ⇌ Ethanolamine [cytosol]

11. Glycolate transport via proton symport, reversible
   Glycolate [extracellular space] + H+ [extracellular space] ⇌ Glycolate [cytosol] + H+ [cytosol]
   Genes: WP_002809910.1

12. Glycine reversible transport via proton symport
   Glycine [extracellular space] + H+ [extracellular space] ⇌ Glycine [cytosol] + H+ [cytosol]
   Genes: WP_002812210.1

13. H2O transport via diffusion
   H2O [extracellular space] ⇌ H2O [cytosol]
   Genes: none (spontaneous)

14. H2St
   Hydrogen sulfide [extracellular space] ⇌ Hydrogen sulfide [cytosol]
   Genes: none (spontaneous)

15. Potassium reversible transport  via proton symport
   H+ [extracellular space] + Potassium [extracellular space] → H+ [cytosol] + Potassium [cytosol]
   Genes: WP_002808714.1 or WP_002814273.1

16. L lactate reversible transport via proton symport
   H+ [extracellular space] + L-Lactate [extracellular space] ⇌ H+ [cytosol] + L-Lactate [cytosol]
   Genes: WP_002809910.1

17. Sodium proton antiporter  HNA is 11
   Sodium [cytosol] + H+ [extracellular space] → H+ [cytosol] + Sodium [extracellular space]
   Genes: WP_002810367.1 or WP_002810440.1 or WP_002810904.1 or WP_002811485.1

18. Ammonia reversible transport
   Ammonium [extracellular space] ⇌ Ammonium [cytosol]
   Genes: none (spontaneous)

19. O2 transport  diffusion
   O2 [extracellular space] ⇌ O2 [cytosol]
   Genes: none (spontaneous)

20. Phosphate reversible transport via symport
   H+ [extracellular space] + Phosphate [extracellular space] ⇌ H+ [cytosol] + Phosphate [cytosol]
   Genes: WP_002811068.1

21. L proline reversible transport via proton symport
   H+ [extracellular space] + L-Proline [extracellular space] ⇌ H+ [cytosol] + L-Proline [cytosol]
   Genes: WP_002808707.1 or WP_002809648.1

22. Na+/Proline-L symporter
   Sodium [extracellular space] + L-Proline [extracellular space] → Sodium [cytosol] + L-Proline [cytosol]
   Genes: WP_002808707.1 or WP_002809884.1

23. Spermidine transport out via proton antiport
   Spermidine [cytosol] + H+ [extracellular space] → H+ [cytosol] + Spermidine [extracellular space]
   Genes: WP_002813824.1

24. Succinate transport via proton symport
   H+ [extracellular space] + Succinate [extracellular space] ⇌ H+ [cytosol] + Succinate [cytosol]
   Genes: WP_002809105.1

25. Urea transport via facilitate diffusion
   Urea [extracellular space] ⇌ Urea [cytosol]
   Genes: WP_002811941.1

26. Xanthosine transport in via proton symport
   H+ [extracellular space] + Xanthosine [extracellular space] ⇌ H+ [cytosol] + Xanthosine [cytosol]